Organism: Solanum tuberosum
Source: MapMan bin assignment (Mercator4 v7, UniTato)

Genes assigned to this bin (4):
Soltu.DM.01G046530 Soltu.DM.04G032760 Soltu.DM.10G013570 Soltu.DM.12G006190

MapMan bin: 29 > 2 > 1 > 4
Identifier: 29.2.1.4
Parent bin: Plant organogenesis > root formation > position-dependent cell determination
